D-Amino acid metabolism - Periplaneta americana (American cockroach)
KEGG pathway pame00470
Organism: Periplaneta americana (American cockroach) (Eukaryotes > Animals > Insects > other Insecta)
Genes are placed on KEGG's reference pathway by orthology. The organism may not use every step.
Class: Metabolism > Metabolism of other amino acids

Reactions
- cis-4-Hydroxy-D-proline => 1-Pyrroline-4-hydroxy-2-carboxylate. cis-4-Hydroxy-D-proline + Oxygen <=> 1-Pyrroline-4-hydroxy-2-carboxylate + Hydrogen peroxide (R04221, EC 1.4.3.3). Catalysed by D-amino-acid oxidase: Daao2 (138701072).
- D-Ornithine => 5-Amino-2-oxopentanoic acid. D-Ornithine + H2O + Oxygen <=> 5-Amino-2-oxopentanoic acid + Ammonia + Hydrogen peroxide (R02457, EC 1.4.3.3). Catalysed by D-amino-acid oxidase: Daao2.
- D-Arginine => 5-Guanidino-2-oxopentanoate. D-Arginine + H2O + Oxygen <=> 5-Guanidino-2-oxopentanoate + Ammonia + Hydrogen peroxide (R02923, EC 1.4.3.3). Catalysed by D-amino-acid oxidase: Daao2.
- D-Aspartate => Oxaloacetate. D-Aspartate + H2O + Oxygen <=> Oxaloacetate + Ammonia + Hydrogen peroxide (R00359, EC 1.4.3.1). Catalysed by D-aspartate oxidase: Daao1 (138713233).
- D-Glutamine => D-Glutamate. D-Glutamine + H2O <=> D-Glutamate + Ammonia (R01579, EC 3.5.1.2). Catalysed by glutaminase: GLS (138696704).
- D-Proline => 1-Pyrroline-2-carboxylate. D-Proline + Oxygen <=> 1-Pyrroline-2-carboxylate + Hydrogen peroxide (R02894, EC 1.4.3.3). Catalysed by D-amino-acid oxidase: Daao2.
